Organism: Bipolaris victoriae FI3. Proteins placed by automatic annotation (unreviewed entries).

Member: 2-methoxy-6-polyprenyl-1,4-benzoquinol methylase (EC 2.1.1.201). Genes: COQ5 (COCVIDRAFT_22920, W7ELN5)
  a 2-methoxy-6-(all-trans-polyprenyl)benzene-1,4-diol + S-adenosyl-L-methionine = a 5-methoxy-2-methyl-3-(all-trans-polyprenyl)benzene-1,4-diol + S-adenosyl-L-homocysteine + H(+) [RHEA:28286]
Member: 3-demethylubiquinol 3-O-methyltransferase (EC 2.1.1.64); polyprenyldihydroxybenzoate methyltransferase (EC 2.1.1.114). Genes: COQ3 (COCVIDRAFT_40386, W7E7E9)
  a 3-demethylubiquinol + S-adenosyl-L-methionine = a ubiquinol + S-adenosyl-L-homocysteine + H(+) [RHEA:44380]
  a 3-demethylubiquinone + S-adenosyl-L-methionine = a ubiquinone + S-adenosyl-L-homocysteine [RHEA:81215]
  a 3,4-dihydroxy-5-(all-trans-polyprenyl)benzoate + S-adenosyl-L-methionine = a 4-hydroxy-3-methoxy-5-(all-trans-polyprenyl)benzoate + S-adenosyl-L-homocysteine + H(+) [RHEA:44452]
Member: 4-hydroxybenzoate polyprenyltransferase (EC 2.5.1.39). Genes: COCVIDRAFT_12463 (W7EZ70)
  an all-trans-polyprenyl diphosphate + 4-hydroxybenzoate = a 4-hydroxy-3-(all-trans-polyprenyl)benzoate + diphosphate [RHEA:44504]
Member: 3-demethoxyubiquinol 3-hydroxylase (EC 1.14.99.60). Genes: COQ7 (COCVIDRAFT_87921, W7EWQ9)
  a 5-methoxy-2-methyl-3-(all-trans-polyprenyl)benzene-1,4-diol + AH2 + O2 = a 3-demethylubiquinol + A + H2O [RHEA:50908]
Member: 4-hydroxy-3-methoxy-5-polyprenylbenzoate decarboxylase (EC 4.1.1.130). Genes: COQ4 (COCVIDRAFT_87208, W7EU15)
  a 4-hydroxy-3-methoxy-5-(all-trans-polyprenyl)benzoate + H(+) = a 2-methoxy-6-(all-trans-polyprenyl)phenol + CO2 [RHEA:81179]
Member: 2-methoxy-6-polyprenylphenol 4-hydroxylase (EC 1.14.15.46); 4-hydroxy-3-polyprenylbenzoate 5-hydroxylase (EC 1.14.15.45). Genes: COQ6 (COCVIDRAFT_13150, W7ETK2)
  a 2-methoxy-6-(all-trans-polyprenyl)phenol + 2 reduced [2Fe-2S]-[ferredoxin] + O2 + 2 H(+) = a 2-methoxy-6-(all-trans-polyprenyl)benzene-1,4-diol + 2 oxidized [2Fe-2S]-[ferredoxin] + H2O [RHEA:81183]
  a 4-hydroxy-3-(all-trans-polyprenyl)benzoate + 2 reduced [2Fe-2S]-[ferredoxin] + O2 + 2 H(+) = a 3,4-dihydroxy-5-(all-trans-polyprenyl)benzoate + 2 oxidized [2Fe-2S]-[ferredoxin] + H2O [RHEA:81195]
Other members. Genes: COCVIDRAFT_39072 (W7EF83)

Pathway: ubiquinone biosynthesis (cofactor biosynthesis) in Bipolaris victoriae FI3.
